# Solute transport > carrier-mediated transport > MOP superfamily > MATE family > metal-citrate complex transporter (FRD)

Organism: Eragrostis curvula
Source: MapMan bin assignment (PLAZA 5.0)

Genes assigned to this bin (7):
EJB05_22387, EJB05_07526, EJB05_17947, EJB05_30126, EJB05_17946, EJB05_28403, EJB05_30094

Identifier: 24.2.4.1.3
Parent bin: Solute transport > carrier-mediated transport > MOP superfamily > MATE family
